L-valine biosynthesis in Yersinia pseudotuberculosis IP 32953

Class: Amino-acid biosynthesis. Proteins placed by automatic annotation (unreviewed entries).

Sub-pathway: L-valine from pyruvate
Step 1 of 4: acetolactate synthase (EC 2.2.1.6). Genes: ilvN (YPTB2217, Q66AB5), ilvB (YPTB2216, Q66AB6), ilvH (YPTB0676, Q66EL7), ilvI (YPTB0675, Q66EL8), ilvG (YPTB0134, Q66G48)
  2 pyruvate + H(+) = (2S)-2-acetolactate + CO2 [RHEA:25249]
Step 4 of 4: branched-chain-amino-acid transaminase (EC 2.6.1.42). Genes: ilvE (YPTB0136, Q66G46)
  L-isoleucine + 2-oxoglutarate = (S)-3-methyl-2-oxopentanoate + L-glutamate [RHEA:24801]
  L-valine + 2-oxoglutarate = 3-methyl-2-oxobutanoate + L-glutamate [RHEA:24813]
  L-leucine + 2-oxoglutarate = 4-methyl-2-oxopentanoate + L-glutamate [RHEA:18321]
